Organism: Mus musculus (translated from human by orthology)
Evidence: text mining, prediction, high-throughput screens or automatic expansion of pathway diagrams; not curated as such by hand

Text-mined or predicted regulation:
Prkcq (Protein kinase C theta type) acts on [this gene product] [NetworKIN; PMID 17570479]
Rps6ka3 (Ribosomal protein S6 kinase alpha-3) acts on [this gene product] [NetworKIN; PMID 17570479]
Esr1 (Estrogen receptor) regulates transcription of [this gene product] [HTRIdb, PAZAR, DoRothEA confidence D; PMID 18414489]
Hif1a (Hypoxia-inducible factor 1-alpha) regulates transcription of [this gene product] [HTRIdb, PAZAR, DoRothEA confidence D; PMID 19828020]
Transcription factors without a cited paper, each regulates transcription of [this gene product]: Arid2, Etv4, Hbp1, Mbd1, Tgif2 [ReMap, DoRothEA confidence D]; Cebpa, Ctcf, Egr1, Ets1, Fos, Gata3, Tfap2c [PAZAR, DoRothEA confidence D]; E2f4 [JASPAR, PAZAR, DoRothEA confidence C]; Ep300, Fosl2, Hnf4g, Jund [ENCODE-proximal]; Hnf4a [ENCODE-proximal, PAZAR, DoRothEA confidence D]; Stat1 [HOCOMOCO, JASPAR, PAZAR, DoRothEA confidence C]; Tfdp1 [HOCOMOCO, ReMap, DoRothEA confidence C]
Phosphorylation at Thr51 by Prkcq [KEA; PMID 17570479]
Phosphorylation at Ser53 by Rps6ka3 [KEA; PMID 17570479]

Target: Carhsp1
Identifier: Q9CR86
Protein name: Calcium-regulated heat stable protein 1